Organism: Halomonas halmophila. Proteins placed by automatic annotation (unreviewed entries).

Other members. Genes: lspA (HHA01_21900, A0A4Y4F1P6)

Pathway: lipoprotein biosynthesis (signal peptide cleavage) (protein modification) in Halomonas halmophila.
